Phosphatidylethanolamine biosynthesis in Qipengyuania algicida

Class: Phospholipid metabolism. Proteins placed by automatic annotation (unreviewed entries).

Sub-pathway: phosphatidylethanolamine from CDP-diacylglycerol
Step 2 of 2: phosphatidylserine decarboxylase (EC 4.1.1.65). Genes: psd (GRI58_00650, A0A845AAQ9)
  a 1,2-diacyl-sn-glycero-3-phospho-L-serine + H(+) = a 1,2-diacyl-sn-glycero-3-phosphoethanolamine + CO2 [RHEA:20828]
